Biotin biosynthesis in Candidatus Pantoea varia

Class: Cofactor biosynthesis. Proteins placed by automatic annotation (unreviewed entries).

Sub-pathway: 7,8-diaminononanoate from 8-amino-7-oxononanoate (SAM route)
Step 1 of 1: adenosylmethionine--8-amino-7-oxononanoate transaminase (EC 2.6.1.62). Genes: bioA (SAMN05428971_1827, A0A1I4ZZF0)
  (8S)-8-amino-7-oxononanoate + S-adenosyl-L-methionine = S-adenosyl-4-methylsulfanyl-2-oxobutanoate + (7R,8S)-7,8-diammoniononanoate [RHEA:16861]

Sub-pathway: biotin from 7,8-diaminononanoate
Step 1 of 2: dethiobiotin synthase (EC 6.3.3.3). Genes: bioD (SAMN05428971_1033, A0A1I4Y3N9), bioD (SAMN05428971_1823, A0A1I4ZZ46)
  (7R,8S)-7,8-diammoniononanoate + CO2 + ATP = (4R,5S)-dethiobiotin + ADP + phosphate + 3 H(+) [RHEA:15805]
Step 2 of 2: biotin synthase (EC 2.8.1.6). Genes: bioB (SAMN05428971_1826, A0A1I4ZZB2)
  (4R,5S)-dethiobiotin + (sulfur carrier)-SH + 2 reduced [2Fe-2S]-[ferredoxin] + 2 S-adenosyl-L-methionine = (sulfur carrier)-H + biotin + 2 5'-deoxyadenosine + 2 L-methionine + 2 oxidized [2Fe-2S]-[ferredoxin] [RHEA:22060]

Not placed at a step:
Member: enoyl-[acyl-carrier-protein] reductase (NADH) (EC 1.3.1.9). Genes: SAMN05428971_0939 (A0A1I4XXH9)
  a 2,3-saturated acyl-[ACP] + NAD(+) = a (2E)-enoyl-[ACP] + NADH + H(+) [RHEA:10240]
Member: malonyl-[acyl-carrier protein] O-methyltransferase (EC 2.1.1.197). Genes: bioC (SAMN05428971_1824, A0A1I4ZZ83)
  malonyl-[ACP] + S-adenosyl-L-methionine = malonyl-[ACP] methyl ester + S-adenosyl-L-homocysteine [RHEA:17105]
Member: 8-amino-7-oxononanoate synthase (EC 2.3.1.47). Genes: bioF (SAMN05428971_1825, A0A1I4ZZH2)
  6-carboxyhexanoyl-[ACP] + L-alanine + H(+) = (8S)-8-amino-7-oxononanoate + holo-[ACP] + CO2 [RHEA:42288]
Member: pimeloyl-[acyl-carrier protein] methyl ester esterase (EC 3.1.1.85). Genes: bioH (SAMN05428971_4037, A0A1I5HA14)
  6-carboxyhexanoyl-[ACP] methyl ester + H2O = 6-carboxyhexanoyl-[ACP] + methanol + H(+) [RHEA:42700]
